A KEGG organism pathway
Organism: Vibrio tapetis subsp. tapetis (Prokaryotes > Bacteria > other Gammaproteobacteria > Vibrio)
The steps and any description are KEGG's general ones. This genome's genes are matched to them by orthology.

## Interactions and regulation (reference wiring, genes placed by orthology)
- A0594 [ptsI] activates fruB by phosphorylation.
- fruB activates fruA/frwB by phosphorylation.
- D-Glucose is linked to the complex of crr + ptsG (relation type not given).
- The complex of crr + ptsG is linked to D-Glucose 6-phosphate (relation type not given).
- D-Mannose is linked to the complex of B1063 [manY] + B1065 [manXa] (relation type not given).
- The complex of B1063 [manY] + B1065 [manXa] is linked to D-Mannose 6-phosphate (relation type not given).
- fruK is linked to beta-D-Fructose 1,6-bisphosphate (relation type not given).
- N-Acetyl-D-glucosamine is linked to nagP (relation type not given).
- nagP is linked to N-Acetyl-D-glucosamine 6-phosphate (relation type not given).
- Maltose/D-Glucose is linked to the complex of malX + crr (relation type not given).
- The complex of malX + crr is linked to Maltose 6'-phosphate/D-Glucose 6-phosphate (relation type not given).
- D-Glucose/D-Glucoside is linked to B1055 [ptsG] (relation type not given).
- B1055 [ptsG] is linked to D-Glucose 6-phosphate (relation type not given).
- ptsP activates npr by phosphorylation.
- npr activates ptsN/A1512 [ptsN] by phosphorylation.
- Arbutin/Salicin/Cellobiose is linked to crr (relation type not given).
- crr is linked to Arbutin 6-phosphate/Salicin 6-phosphate/6-Phospho-beta-D-glucosyl-(1,4)-D-glucose (relation type not given).
- N-Acetyl-D-galactosamine is linked to the complex of agaV + agaD + A3217 [agaW] + A3219 [agaF] (relation type not given).
- The complex of agaV + agaD + A3217 [agaW] + A3219 [agaF] is linked to N-Acetyl-D-galactosamine 6-phosphate (relation type not given).
- D-Galactosamine is linked to A3219 [agaF] (relation type not given).
- A3219 [agaF] is linked to D-Galactosamine 6-phosphate (relation type not given).
- Nitrogen is linked to ptsN/A1512 [ptsN] (relation type not given).
- alpha,alpha-Trehalose is linked to the complex of treB + crr (relation type not given).
- The complex of treB + crr is linked to alpha,alpha'-Trehalose 6-phosphate (relation type not given).
- N-Acetylmuramate is linked to crr (relation type not given).
- crr is linked to N-Acetylmuramic acid 6-phosphate (relation type not given).
- Ascorbate is linked to the complex of B0402 [ulaB]/A0950 [ulaA] + cmtB/ulaC + A0951 [ulaB]/B0402 [ulaB] (relation type not given).
- The complex of B0402 [ulaB]/A0950 [ulaA] + cmtB/ulaC + A0951 [ulaB]/B0402 [ulaB] is linked to L-Ascorbate 6-phosphate (relation type not given).
- Cellobiose/Chitobiose is linked to the complex of B0844 [celB] + celA + B0845 [celC] (relation type not given).
- The complex of B0844 [celB] + celA + B0845 [celC] is linked to N,N'-Diacetylchitobiose 6'-phosphate/6-Phospho-beta-D-glucosyl-(1,4)-D-glucose (relation type not given).

## Genes
- A0594: Phosphoenolpyruvate synthase [K08483; EC 2.7.3.9]
- B1055: putative PTS system maltose and glucose-specific transporter subunits IIABC [K20118; EC 2.7.1.199]
- crr (A1351): glucose-specific enzyme IIA component of PTS [K02777; EC 2.7.1.-]
- ptsG (B1293): fused glucose-specific PTS enzymes: IIBcomponent; IIC component [K02779; EC 2.7.1.199]
- ptsG (A1119): fused glucose-specific PTS enzymes: IIBcomponent; IIC component [K02779; EC 2.7.1.199]
- nagP (A1286): PTS system N-acetylglucosamine-specific EIICB component [Includes: N-acetylglucosamine permease IIC component; N-acetylglucosamine-specific phosphotransferase enzyme IIB component] [K02804; EC 2.7.1.193]
- nagP (A3334): PTS system N-acetylglucosamine-specific EIICB component [Includes: N-acetylglucosamine permease IIC component; N-acetylglucosamine-specific phosphotransferase enzyme IIB component] [K02804; EC 2.7.1.193]
- malX (A2460): fused maltose and glucose-specific PTS enzymes: IIB and IIC components [K02791; EC 2.7.1.199, 2.7.1.208]
- treB (A1452): fused trehalose(maltose)-specific PTS enzyme: IIB component; IIC component [K02819; EC 2.7.1.201]
- B0845: Molecular chaperone TorD [K02759; EC 2.7.1.196, 2.7.1.205]
- celA (B0843): Cellobiose-specific phosphotransferase enzyme IIB component [K02760; EC 2.7.1.196, 2.7.1.205]
- B0844: conserved membrane protein of unknown function [K02761]
- B1065: putative PTS system, IIA component [K02793; EC 2.7.1.191]
- B1063: PTS system, fructose(Mannose)-specific IIC [K02795]
- A3219: Phosphotransferase system, mannose/fructose-specific component IIA [K02744; EC 2.7.1.-]
- agaV (A3216): N-acetylgalactosamine-specific enzyme IIB component of PTS [K02745; EC 2.7.1.-]
- A3217: putative N-acetylgalactosamine-specific IID component, PTS system [K02746]
- agaD (A3218): N-acetylgalactosamine-specific enzyme IID component of PTS [K02747]
- cmtB (A0949): Mannitol-specific cryptic phosphotransferase enzyme IIA component [K02821; EC 2.7.1.194]
- ulaC (B0403): L-ascorbate-specific enzyme IIA component of PTS [K02821; EC 2.7.1.194]
- A0951: PTS system, IIB component [K02822; EC 2.7.1.194]
- B0402: Ascorbate-specific PTS system, EIIC component [K02822, K03475; EC 2.7.1.194]
- A0950: putative transport protein [K03475]
- fruB (A1873): fused fructose-specific PTS enzymes: IIA component; HPr component [K11183; EC 2.7.1.202]
- fruA (A1875): fused fructose-specific PTS enzymes: IIBcomponent; IIC components [K02770; EC 2.7.1.202]
- frwB (A1511): putative enzyme IIB component of PTS [K02769; EC 2.7.1.202]
- fruK (A1874): fructose-1-phosphate kinase [K00882; EC 2.7.1.56]
- ptsP (A2591): fused PTS enzyme: PEP-protein phosphotransferase (enzyme I); GAF domain containing protein [K08484; EC 2.7.3.9]
- npr (A2689): phosphohistidinoprotein-hexose phosphotransferase component of N-regulated PTS system (Npr) [K08485]
- ptsN (A2687): sugar-specific enzyme IIA component of PTS [K02806; EC 2.7.1.-]
- A1512: conserved protein of unknown function [K02806; EC 2.7.1.-]

Name of this pathway: Phosphotransferase system (PTS) - Vibrio tapetis subsp. tapetis
KEGG pathway vta02060
Class: Environmental Information Processing > Membrane transport

The phosphoenolpyruvate (PEP)-dependent phosphotransferase system (PTS) is a major mechanism used by bacteria for uptake of carbohydrates, particularly hexoses, hexitols, and disaccharides, where the source of energy is from PEP. The PTS consists of two general components, enzyme I (EI) and histidine phosphocarrier protein (HPr), and of membrane-bound sugar specific permeases (enzymes II). Each enzyme II (EII) complex consists of one or two hydrophobic integral membrane domains (domains C and D) and two hydrophilic domains (domains A and B). EII complexes may exist as distinct proteins or as a single multidomain protein. The PTS catalyzes the uptake of carbohydrates and their conversion into their respective phosphoesters during transport. There are four successive phosphoryl transfers in the PTS. Initial autophosphorylation of EI, using PEP as a substrate, is followed by transfer of the phosphoryl group from EI to HPr. EIIA catalyzes the self-phosphoryl transfer from HPr after which the phosphoryl group is transferred to histidine or cysteine residues of EIIB. The sugar is transported through the membrane-bound EIIC and is phosphorylated by the appropriate sugar-specific EIIB.
